Pathway: Nucleotide excision repair - Comamonas antarctica
KEGG pathway aant03420
Organism: Comamonas antarctica (Prokaryotes > Bacteria > Betaproteobacteria > Comamonas)
The steps and any description are KEGG's general ones. This genome's genes are matched to them by orthology.
Class: Genetic Information Processing > Replication and repair

Genes:
* mfd (HUK68_12040): transcription-repair coupling factor [K03723; EC 5.6.2.4]
* uvrA (HUK68_00280): excinuclease ABC subunit UvrA [K03701]
* HUK68_10365: excinuclease ABC subunit UvrA [K03701]
* uvrA (HUK68_16885): excinuclease ABC subunit UvrA [K03701]
* HUK68_20325: excinuclease ABC subunit UvrA [K03701]
* uvrB (HUK68_08865): excinuclease ABC subunit UvrB [K03702]
* uvrB (HUK68_10430): excinuclease ABC subunit UvrB [K03702]
* uvrC (HUK68_11610): excinuclease ABC subunit UvrC [K03703]
* HUK68_14900: UvrD-helicase domain-containing protein [K03657; EC 5.6.2.4]
* polA (HUK68_14870): DNA polymerase I [K02335; EC 2.7.7.7]
* ligA (HUK68_09600): NAD-dependent DNA ligase LigA [K01972; EC 6.5.1.2]
* HUK68_04160: ATP-dependent DNA helicase [K10844; EC 5.6.2.3]
